Purine catabolism in Clostridium scindens ATCC 35704
Subsystem of AGORA2 Clostridium scindens ATCC 35704, a genome-scale metabolic model of Clostridium scindens ATCC 35704, version 2.01. It holds 12 reactions and 12 genes.

1. 5aizc decarboxylase, EC 4.1.1.21
   5-amino-1-(5-phospho-D-ribosyl)imidazole-4-carboxylate + H+ → 5-amino-1-(5-phospho-D-ribosyl)imidazole + CO2  (cytosol)
   Genes: 411468.9.peg.836
   MetaNetX MNXR81638

2. Adenosine Deaminase, EC 3.5.4.4
   Adenosine + H2O + H+ → Inosine + Ammonium  (cytosol)
   Genes: 411468.9.peg.2
   Rhea 24411; KEGG R01560; MetaNetX MNXR95432

3. Purine-Nucleoside Phosphorylase (Inosine), EC 2.4.2.1, 2.4.2.15
   Inosine + phosphate ⇌ Hypoxanthine + alpha-D-Ribose 1-phosphate  (cytosol)
   Genes: 411468.9.peg.1391
   Rhea 27649; KEGG R01863; MetaNetX MNXR103347

4. Purine-Nucleoside Phosphorylase (Deoxyinosine), EC 2.4.2.1, 2.4.2.4
   Deoxyinosine + phosphate ⇌ 2-Deoxy-D-ribose 1-phosphate + Hypoxanthine  (cytosol)
   Genes: 411468.9.peg.1391
   Rhea 27753; KEGG R02748; MetaNetX MNXR103348

5. Purine-Nucleoside Phosphorylase (Deoxyadenosine), EC 2.4.2.1
   2-deoxyadenosine + phosphate ⇌ 2-Deoxy-D-ribose 1-phosphate + Adenine  (cytosol)
   Genes: 411468.9.peg.1391
   Rhea 27745; KEGG R02557; MetaNetX MNXR103344

6. Purine-Nucleoside Phosphorylase (Deoxyguanosine), EC 2.4.2.1, 2.4.2.4
   Deoxyguanosine + phosphate ⇌ 2-Deoxy-D-ribose 1-phosphate + Guanine  (cytosol)
   Genes: 411468.9.peg.1391
   Rhea 27741; KEGG R01969; MetaNetX MNXR103346

7. Guanine Deaminase, EC 3.5.4.3
   Guanine + H2O + H+ → Ammonium + Xanthine  (cytosol)
   Genes: 411468.9.peg.2797
   Rhea 14668; KEGG R01676; MetaNetX MNXR100464

8. xanthine phosphoribosyltransferase, EC 2.4.2.22, 2.4.2.8
   5-Phospho-alpha-D-ribose 1-diphosphate + Xanthine → Diphosphate + Xanthosine 5-phosphate  (cytosol)
   Genes: 411468.9.2028.peg
   KEGG R02142; MetaNetX MNXR105243

9. Xanthine phosphoribosyltransferase, reversible, EC 2.4.2.22, 2.4.2.8
   Diphosphate + Xanthosine 5-phosphate ⇌ 5-Phospho-alpha-D-ribose 1-diphosphate + Xanthine  (cytosol)
   Genes: 411468.9.peg.2028 or 411468.9.peg.2247
   MetaNetX MNXR70076

10. Xanthine:NAD+ Oxidoreductase, EC 1.17.1.4
   H2O + NAD+ + Xanthine → H+ + NADH + Urate  (cytosol)
   Genes: 411468.9.peg.2777 and 411468.9.peg.2794 and 411468.9.peg.2795 and 411468.9.peg.2796
   MetaNetX MNXR5348

11. Purine-Nucleoside Phosphorylase (Guanosine), EC 2.4.2.1, 2.4.2.15
   Guanosine + phosphate ⇌ Guanine + alpha-D-Ribose 1-phosphate  (cytosol)
   Genes: 411468.9.peg.1391
   Rhea 13236; KEGG R02147; MetaNetX MNXR103345

12. adenosine hydrolase, EC 3.2.2.8
   Adenosine + H2O → Adenine + D-ribose  (cytosol)
   Genes: 411468.9.peg.3145
   MetaNetX MNXR68287

Genes: 411468.9.peg.836, 411468.9.peg.2, 411468.9.peg.3145, 411468.9.peg.2797, 411468.9.peg.1391, 411468.9.2028.peg, 411468.9.peg.2028, 411468.9.peg.2247, 411468.9.peg.2777, 411468.9.peg.2794, 411468.9.peg.2795, 411468.9.peg.2796